Gut microbiome atlas model msp_1044: Exchange and demand reactions
Organism: unclassified Fusobacterium (metagenomic species pangenome msp_1044)
131 reactions.

Boundary reactions, boundary, both ways: Cl-; Cu2+; Mg; Ca2+; H2O; Fe2+; fe3; L-Alanine; L-Arginine; L-Asparagine; L-Aspartate; L-Cysteine; L-Glutamate; L-Glutamine; L-Histidine; L-Isoleucine; L-Leucine; L-Lysine; L-Methionine; L-Phenylalanine; L-Threonine; L-Tryptophan; L-Tyrosine; L-Valine; Glycine; L-Proline; Mn2+; Co2+; Folate; H+; Zn2+; L-Serine.

Boundary reactions, boundary, closed by default: Sulfate; O2; H2S; Amylotriose; BIOT; Cytidine; D-Alanine; Deoxyguanosine; Deoxyinosine; Deoxyuridine; D-Serine; Glycerol; GSH; Guanine; Homocysteine; L-Inositol; Ornithine; PPi; XAN; 5'-Deoxyadenosine; Calomide; Cbl; Cys-Gly; Glycolaldehyde; Maltohexaose; Methanol; N-Acetyl-D-glucosamine; PM; Putrescine; Salicin; Spermidine; Taurine; Thiamin; TRHL; Ursin; Oxidized glutathione; Adenine; Nicotinamide; 4-Hydroxybenzoate; D-Glutamate; N-Acetyl-D-mannosamine; Siroheme; Menaquinone 7; 2-Demethylmenaquinone 8; Menaquinone 8; Ubiquinone-8; ABEE; Neu5Ac; Nicotinamide ribonucleotide; 1,2-Diacyl-sn-glycerol dioctadecanoyl; Oxalate; D-Mannitol; L-Fucose; Arabinan; Amylose; H2O2; Sulfite.

Boundary reactions, boundary, leaves the system: NH3; Biomass; Butyrate; D-Lactate; Formate; L-Lactate; Propionate; CO2; Acetate; Succinate; (S,S)-2,3-Butanediol; Acetaldehyde; Choline; Acetoacetate; Formaldehyde; Fumarate; Isovaleric acid.

Boundary reactions, boundary, enters the system: Nitrite; Phosphate; D-Glucose; Adenosine; AMP; Deoxyadenosine; Deoxycytidine; D-Ribose; Heme; HYXN; Inosine; LACT; L-Arabinose; Maltose; Niacin; Pyridoxal; Riboflavin; Sucrose; Uracil; Uridine; PAN; D-Fructose; D-Mannose; beta D-Galactose; Starch.